Organism: Malassezia globosa CBS 7966. Proteins placed by automatic annotation (unreviewed entries).

Other members. Genes: MGL_2238 (A8Q2U8)

Pathway: ergosterol biosynthesis (steroid metabolism) in Malassezia globosa CBS 7966.
